Cell cycle organisation > mitosis and meiosis > meiotic recombination > meiotic crossover
Anthoceros agrestis, MapMan bin assignment (PLAZA 5.0)

Identifier: 13.3.5.5
Parent bin: Cell cycle organisation > mitosis and meiosis > meiotic recombination
Child terms with annotated genes: Cell cycle organisation > mitosis and meiosis > meiotic recombination > meiotic crossover > class I interference-sensitive crossover pathway (6); Cell cycle organisation > mitosis and meiosis > meiotic recombination > meiotic crossover > class II interference-insensitive crossover pathway (6); Cell cycle organisation > mitosis and meiosis > meiotic recombination > meiotic crossover > RTR Holliday junction dissolution complex (3); Cell cycle organisation > mitosis and meiosis > meiotic recombination > meiotic crossover > FANCM-MHF DNA remodeling complex (3); Cell cycle organisation > mitosis and meiosis > meiotic recombination > meiotic crossover > FIGL1-FLIP meiotic crossover regulator complex (2)

Cell cycle organisation > mitosis and meiosis > meiotic recombination > meiotic crossover > class I interference-sensitive crossover pathway (6):
AagrBONN_evm.TU.Sc2ySwM_344.184, AagrBONN_evm.TU.Sc2ySwM_344.3443, AagrBONN_evm.TU.Sc2ySwM_228.256, AagrBONN_evm.TU.Sc2ySwM_344.2872, AagrBONN_evm.TU.Sc2ySwM_228.4433, AagrBONN_evm.TU.Sc2ySwM_362.885

Cell cycle organisation > mitosis and meiosis > meiotic recombination > meiotic crossover > class II interference-insensitive crossover pathway (6):
AagrBONN_evm.TU.Sc2ySwM_228.2963 AagrBONN_evm.TU.Sc2ySwM_228.3522 AagrBONN_evm.TU.Sc2ySwM_344.1322 AagrBONN_evm.TU.Sc2ySwM_344.3544 AagrBONN_evm.TU.Sc2ySwM_344.4128 AagrBONN_evm.TU.Sc2ySwM_344.4214

Cell cycle organisation > mitosis and meiosis > meiotic recombination > meiotic crossover > RTR Holliday junction dissolution complex (3):
AagrBONN_evm.TU.Sc2ySwM_117.2504 AagrBONN_evm.TU.Sc2ySwM_344.3909 AagrBONN_evm.TU.Sc2ySwM_344.3354

Cell cycle organisation > mitosis and meiosis > meiotic recombination > meiotic crossover > FANCM-MHF DNA remodeling complex (3):
- AagrBONN_evm.TU.Sc2ySwM_228.534
- AagrBONN_evm.TU.Sc2ySwM_369.482
- AagrBONN_evm.TU.Sc2ySwM_362.2725

Cell cycle organisation > mitosis and meiosis > meiotic recombination > meiotic crossover > FIGL1-FLIP meiotic crossover regulator complex (2):
- AagrBONN_evm.TU.Sc2ySwM_117.2272
- AagrBONN_evm.TU.Sc2ySwM_228.761
